Organism: Rheinheimera lutimaris. Proteins placed by automatic annotation (unreviewed entries).

Member: chorismate lyase (EC 4.1.3.40). Genes: ubiC (HRH59_01030, A0A7Y5EGB1)
  chorismate = 4-hydroxybenzoate + pyruvate [RHEA:16505]
Member: 4-hydroxybenzoate polyprenyltransferase (EC 2.5.1.39). Genes: ubiA (HRH59_01025, A0A7Y5EJJ7)
  all-trans-octaprenyl diphosphate + 4-hydroxybenzoate = 4-hydroxy-3-(all-trans-octaprenyl)benzoate + diphosphate [RHEA:27782]
Member: 2-methoxy-6-polyprenyl-1,4-benzoquinol methylase (EC 2.1.1.201); demethylmenaquinone methyltransferase (EC 2.1.1.163). Genes: ubiE (HRH59_14385, A0A7Y5EM06)
  a 2-methoxy-6-(all-trans-polyprenyl)benzene-1,4-diol + S-adenosyl-L-methionine = a 5-methoxy-2-methyl-3-(all-trans-polyprenyl)benzene-1,4-diol + S-adenosyl-L-homocysteine + H(+) [RHEA:28286]
  a 2-demethylmenaquinol + S-adenosyl-L-methionine = a menaquinol + S-adenosyl-L-homocysteine + H(+) [RHEA:42640]
Member: 4-hydroxy-3-polyprenylbenzoate decarboxylase (EC 4.1.1.98). Genes: ubiD (HRH59_18110, A0A7Y5ATU9)
  a 4-hydroxy-3-(all-trans-polyprenyl)benzoate + H(+) = a 2-(all-trans-polyprenyl)phenol + CO2 [RHEA:41680]
Member: 3-demethylubiquinol 3-O-methyltransferase (EC 2.1.1.64); 2-polyprenyl-6-hydroxyphenol methylase (EC 2.1.1.222). Genes: ubiG (HRH59_08385, A0A7Y5ARJ0)
  a 3-demethylubiquinol + S-adenosyl-L-methionine = a ubiquinol + S-adenosyl-L-homocysteine + H(+) [RHEA:44380]
  a 3-(all-trans-polyprenyl)benzene-1,2-diol + S-adenosyl-L-methionine = a 2-methoxy-6-(all-trans-polyprenyl)phenol + S-adenosyl-L-homocysteine + H(+) [RHEA:31411]
Other members. Genes: HRH59_01990 (A0A7Y5AMW8), ubiU (HRH59_05810, A0A7Y5APE1), ubiV (HRH59_05815, A0A7Y5APE7), ubiJ (HRH59_14380, A0A7Y5ASI1), ubiB (HRH59_14375, A0A7Y5ASJ0), HRH59_17090 (A0A7Y5ATH7), ubiK (HRH59_16590, A0A7Y5ATI2), ubiH (HRH59_01985, A0A7Y5EH35)

Pathway: ubiquinone biosynthesis (cofactor biosynthesis) in Rheinheimera lutimaris.
